CTP biosynthesis via de novo pathway in Jatropha curcas

Class: Pyrimidine metabolism. Proteins placed by automatic annotation (unreviewed entries).

Sub-pathway: CTP from UDP
Step 2 of 2: CTP synthase (glutamine hydrolyzing) (EC 6.3.4.2). Genes: JCGZ_14000 (A0A067K8X1), JCGZ_09198 (A0A067KRJ1), JCGZ_03767 (A0A067KW84)
  UTP + L-glutamine + ATP + H2O = CTP + L-glutamate + ADP + phosphate + 2 H(+) [RHEA:26426]

Not placed at a step:
Other members. Genes: JCGZ_22236 (A0A067K1L0), JCGZ_16629 (A0A067KAG9), JCGZ_01538 (A0A067LCR4)
